One subsystem of EMBL GEMs Thalassotalea crassostreae LPB0090, a genome-scale metabolic model of Thalassotalea crassostreae LPB0090: 6 reactions and 3 genes.
The model file names no subsystems; reactions are grouped by the subsystem or pathway that their identifiers have in BiGG, VMH, KEGG or MetaCyc, so a group may be only a fragment of its pathway.

1. 4 hydroxyphenylacetate 3 monooxygenase FADH2, EC 1.14.14.9
   Flavin adenine dinucleotide reduced + O2 + 4-Hydroxyphenylacetate -> Flavin adenine dinucleotide oxidized + H2O + 3-4-Dihydroxyphenylacetate  (cytosol)

2. 3 4 dihydroxyphenylacetate 2 3 dioxygenase, EC 1.13.11.15
   O2 + 3-4-Dihydroxyphenylacetate -> H+ + 2-Hydroxy-5-carboxymethylmuconate-Semialdehyde  (cytosol)

3. 4 carboxy 2 hydroxymuconate 6 semialdehyde dehydrogenase, EC 1.2.1.60
   H2O + Nicotinamide adenine dinucleotide + 2-Hydroxy-5-carboxymethylmuconate-Semialdehyde -> 2 H+ + Nicotinamide adenine dinucleotide - reduced + 5-Carboxymethyl-2-hydroxymuconate  (cytosol)
   Genes: WP_068547212.1

4. 5 carboxy 2 oxohept 3 enedioate decarboxylation
   H+ + 5-Carboxy-2-oxohept-3-enedioate -> CO2 + 2-Hydroxyhepta-2-4-dienedioate  (cytosol)
   Genes: WP_068545525.1 or WP_068547203.1

5. 2hh24dd hydratase
   H2O + 2-Hydroxyhepta-2-4-dienedioate -> 4-Hydroxy-2-ketopimelate  (cytosol)

6. 4h2kpi Lyase, EC 4.1.2.52
   4-Hydroxy-2-ketopimelate -> Pyruvate + Succinic semialdehyde  (cytosol)

Genes: WP_068547212.1, WP_068545525.1, WP_068547203.1

Subsystem: 4 hydroxyphenylacetate catabolism